One CAZy family.
Mechanism: Inverting e
3D Structure Status: ( β / α ) 8 barrel
Catalytic Nucleophile/Base: Asp
Catalytic Proton Donor: His

Activities (name, then the residues and bonds around the reacting bond, then the reactant):
EC 3.2.1.18: a-neuraminidase [aDNeup5NAc 2,X alcohol H2O
Characterized enzymes:
exosialidase, EC 3.2.1.18 - uncultured bacterium pG7; GenBank AYA93387.1; UniProt A0A5S8WFA6; PDB 6RZD, 6S00, 6S04, 6S0E, 6S0F

Name of this entry: Glycoside Hydrolase family GH156.